Pathway: Arginine and proline metabolism - Corynebacterium propinquum
KEGG pathway cprp00330
Organism: Corynebacterium propinquum (Prokaryotes > Bacteria > Actinomycetota > Corynebacterium)
Derived from the reference map by orthology, which does not show that the pathway is active here.
Class: Metabolism > Amino acid metabolism

Proline biosynthesis, glutamate => proline (module M00015, complete in this genome):
Step 1: L-Glutamate => L-Glutamyl 5-phosphate. ATP + L-Glutamate <=> ADP + L-Glutamyl 5-phosphate (R00239, EC 2.7.2.11). Catalysed by glutamate 5-kinase: I6I69_08290.
Step 2: L-Glutamyl 5-phosphate => L-Glutamate 5-semialdehyde. L-Glutamate 5-semialdehyde + Orthophosphate + NADP+ <=> L-Glutamyl 5-phosphate + NADPH + H+ (R03313, EC 1.2.1.41). Catalysed by glutamate-5-semialdehyde dehydrogenase: I6I69_08300.
Step 3: L-Glutamate 5-semialdehyde <=> (S)-1-Pyrroline-5-carboxylate. L-Glutamate 5-semialdehyde <=> (S)-1-Pyrroline-5-carboxylate + H2O (R03314). Non-enzymatic.
Step 4: (S)-1-Pyrroline-5-carboxylate <=> L-Proline. L-Proline + NADP+ <=> (S)-1-Pyrroline-5-carboxylate + NADPH + H+ (R01251, EC 1.5.1.2). Catalysed by pyrroline-5-carboxylate reductase: proC (I6I69_03940).

Proline degradation, proline => glutamate (module M00970, complete in this genome):
Step 1: L-Proline => (S)-1-Pyrroline-5-carboxylate. L-Proline + Quinone <=> (S)-1-Pyrroline-5-carboxylate + Hydroquinone (R01253, EC 1.5.5.2). Catalysed by RHH-type transcriptional regulator, proline utilization regulon repressor / proline dehydrogenase / delta 1-pyrroline-5-carboxylate dehydrogenase: I6I69_07040.
Step 2: (S)-1-Pyrroline-5-carboxylate <=> L-Glutamate 5-semialdehyde. L-Glutamate 5-semialdehyde <=> (S)-1-Pyrroline-5-carboxylate + H2O (R03314). Non-enzymatic.
Step 3: L-Glutamate 5-semialdehyde => L-Glutamate. L-Glutamate 5-semialdehyde + NADP+ + H2O <=> L-Glutamate + NADPH + H+ (R13148, EC 1.2.1.88). Catalysed by RHH-type transcriptional regulator, proline utilization regulon repressor / proline dehydrogenase / delta 1-pyrroline-5-carboxylate dehydrogenase: I6I69_07040.

Further reactions:
(S)-1-Pyrroline-5-carboxylate <=> L-Proline. L-Proline + NAD+ <=> (S)-1-Pyrroline-5-carboxylate + NADH + H+ (R01248, EC 1.5.1.2). Catalysed by pyrroline-5-carboxylate reductase: proC.
L-Glutamate 5-semialdehyde => L-Glutamate. L-Glutamate 5-semialdehyde + NAD+ + H2O <=> L-Glutamate + NADH + H+ (R00245, EC 1.2.1.88). Catalysed by RHH-type transcriptional regulator, proline utilization regulon repressor / proline dehydrogenase / delta 1-pyrroline-5-carboxylate dehydrogenase: I6I69_07040.
(S)-1-Pyrroline-5-carboxylate => L-Glutamate. (S)-1-Pyrroline-5-carboxylate + NAD+ + 2 H2O <=> L-Glutamate + NADH + H+ (R00707, EC 1.2.1.88). Catalysed by RHH-type transcriptional regulator, proline utilization regulon repressor / proline dehydrogenase / delta 1-pyrroline-5-carboxylate dehydrogenase: I6I69_07040.
L-1-Pyrroline-3-hydroxy-5-carboxylate => Hydroxyproline. Hydroxyproline + NAD+ <=> L-1-Pyrroline-3-hydroxy-5-carboxylate + NADH + H+ (R03291, EC 1.5.1.2). Catalysed by pyrroline-5-carboxylate reductase: proC.
L-1-Pyrroline-3-hydroxy-5-carboxylate => Hydroxyproline. Hydroxyproline + NADP+ <=> L-1-Pyrroline-3-hydroxy-5-carboxylate + NADPH + H+ (R03293, EC 1.5.1.2). Catalysed by pyrroline-5-carboxylate reductase: proC.
L-4-Hydroxyglutamate semialdehyde => L-erythro-4-Hydroxyglutamate. L-erythro-4-Hydroxyglutamate + NADH + H+ <=> L-4-Hydroxyglutamate semialdehyde + NAD+ + H2O (R05051, EC 1.2.1.88). Catalysed by RHH-type transcriptional regulator, proline utilization regulon repressor / proline dehydrogenase / delta 1-pyrroline-5-carboxylate dehydrogenase: I6I69_07040.
L-1-Pyrroline-3-hydroxy-5-carboxylate => L-erythro-4-Hydroxyglutamate. L-1-Pyrroline-3-hydroxy-5-carboxylate + NAD+ + 2 H2O <=> L-erythro-4-Hydroxyglutamate + NADH + H+ (R04444, EC 1.2.1.88). Catalysed by RHH-type transcriptional regulator, proline utilization regulon repressor / proline dehydrogenase / delta 1-pyrroline-5-carboxylate dehydrogenase: I6I69_07040.
L-1-Pyrroline-3-hydroxy-5-carboxylate => L-erythro-4-Hydroxyglutamate. L-1-Pyrroline-3-hydroxy-5-carboxylate + NADP+ + 2 H2O <=> L-erythro-4-Hydroxyglutamate + NADPH + H+ (R04445, EC 1.2.1.88). Catalysed by RHH-type transcriptional regulator, proline utilization regulon repressor / proline dehydrogenase / delta 1-pyrroline-5-carboxylate dehydrogenase: I6I69_07040.
L-Ornithine <=> L-Proline. L-Ornithine <=> L-Proline + Ammonia (R00671, EC 4.3.1.12). Catalysed by ornithine cyclodeaminase: I6I69_10625.

Modules complete in this genome:
Proline biosynthesis, glutamate => proline (M00015)
Proline degradation, proline => glutamate (M00970)
